Phosphatidylglycerol biosynthesis in Aspergillus bombycis

Class: Phospholipid metabolism. Proteins placed by automatic annotation (unreviewed entries).

Sub-pathway: phosphatidylglycerol from CDP-diacylglycerol
Step 1 of 2: CDP-diacylglycerol--glycerol-3-phosphate 1-phosphatidyltransferase (EC 2.7.8.5). Genes: ABOM_001132 (A0A1F8AF42)
  a CDP-1,2-diacyl-sn-glycerol + sn-glycerol 3-phosphate = a 1,2-diacyl-sn-glycero-3-phospho-(1'-sn-glycero-3'-phosphate) + CMP + H(+) [RHEA:12593]
